# Carbohydrate metabolism > nucleotide sugar biosynthesis > UDP-D-galacturonic acid biosynthesis > salvage biosynthesis

Organism: Utricularia gibba
Source: MapMan bin assignment (PLAZA 5.0)

Carbohydrate metabolism > nucleotide sugar biosynthesis > UDP-D-galacturonic acid biosynthesis > salvage biosynthesis > galacturonokinase (2):
unitig_749.g14193, unitig_77.g31482

Identifier: 3.13.4.2
Parent bin: Carbohydrate metabolism > nucleotide sugar biosynthesis > UDP-D-galacturonic acid biosynthesis
Child terms with annotated genes: Carbohydrate metabolism > nucleotide sugar biosynthesis > UDP-D-galacturonic acid biosynthesis > salvage biosynthesis > galacturonokinase (2)
